glutathione-peroxide redox reactions

Organism: Rosa multiflora
Source: RmultifloraCyc enzyme list, placed on PMN pathways by enzyme name (computationally predicted pathway/genome database)

Steps:
1. 2 glutathione + hydrogen peroxide => glutathione disulfide + 2 H2O (EC 1.11.1.9; GLUTATHIONE-PEROXIDASE-RXN)
   enzyme: glutathione peroxidase, encoded by RMU_SC0000221.1_G000037, RMU_SC0005466.1_G000001, RMU_SC0006325.1_G000046, RMU_SC0006493.1_G000021, RMU_SC0001082.1_G000005, RMU_SC0001082.1_G000007, RMU_SC0025270.1_G000001, RMU_SC0001434.1_G000002, RMU_SC0026626.1_G000001, RMU_SC0007120.1_G000003, RMU_SC0001793.1_G000052, RMU_SC0037973.1_G000001, RMU_CO8195742.1_G000001, RMU_SC0004002.1_G000002
   follows step 3
2. 2 glutathione + a hydroperoxy-fatty-acyl-[lipid] => glutathione disulfide + a hydroxy-fatty-acyl-[lipid] + H2O (EC 1.11.1.12; 1.11.1.12-RXN)
   enzyme: glutathione peroxidase, encoded by RMU_SC0000221.1_G000037, RMU_SC0005466.1_G000001, RMU_SC0006325.1_G000046, RMU_SC0006493.1_G000021, RMU_SC0001082.1_G000005, RMU_SC0001082.1_G000007, RMU_SC0025270.1_G000001, RMU_SC0001434.1_G000002, RMU_SC0026626.1_G000001, RMU_SC0007120.1_G000003, RMU_SC0001793.1_G000052, RMU_SC0037973.1_G000001, RMU_CO8195742.1_G000001, RMU_SC0004002.1_G000002
   follows step 3
3. glutathione disulfide + NADPH + H+ => 2 glutathione + NADP+ (EC 1.8.1.7; GLUTATHIONE-REDUCT-NADPH-RXN)
   enzyme: glutathione reductase, encoded by RMU_CO8473947.1_G000001, RMU_SC0015939.1_G000001, RMU_SC0000639.1_G000014, RMU_SC0001527.1_G000037, RMU_SC0032367.1_G000001, RMU_SC0033410.1_G000001, RMU_SC0001962.1_G000004, RMU_SC0001962.1_G000010, RMU_CO8022184.1_G000001, RMU_SC0008728.1_G000007
   follows step 1

Genes (24): RMU_SC0000221.1_G000037, RMU_SC0005466.1_G000001, RMU_SC0006325.1_G000046, RMU_SC0006493.1_G000021, RMU_SC0001082.1_G000005, RMU_SC0001082.1_G000007, RMU_SC0025270.1_G000001, RMU_SC0001434.1_G000002, RMU_SC0026626.1_G000001, RMU_SC0007120.1_G000003, RMU_SC0001793.1_G000052, RMU_SC0037973.1_G000001, RMU_CO8195742.1_G000001, RMU_SC0004002.1_G000002, RMU_CO8473947.1_G000001, RMU_SC0015939.1_G000001, RMU_SC0000639.1_G000014, RMU_SC0001527.1_G000037, RMU_SC0032367.1_G000001, RMU_SC0033410.1_G000001, RMU_SC0001962.1_G000004, RMU_SC0001962.1_G000010, RMU_CO8022184.1_G000001, RMU_SC0008728.1_G000007

Identifier: PWY-4081
Pathway class: Reductant Biosynthesis
Evidence in the reference record: computational

Summary (from the reference record of this pathway):
General background: Within their life cycle plants are constantly confronted with the production of reactive oxygen species (ROS) generated in several metabolic processes such as photosynthesis and respiration. Plants have developed a sophisticated defense system including non-enzymatic and highly efficient enzymatic mechanisms to be protected from oxidative damage [PMID 11867229]. Thiols such as the main thiol and reductant in plants glutathione are involved in the detoxification of ROS and related stress factors maintaining the redox balance of the cell (see γ-glutamyl cycle). About the pathway: This pathway shows the reduction of various molecules such as peroxides, or protein-disulfides that are formed from two molecules of glutathione (GSH) and are condensed into the oxidized form of glutathione disulfide (GSSG). The Arabidopsis genome contains a small group of 8 genes encoding for glutathione peroxidases (GLX1-8) which have been shown to be expressed in various cell compartments [PMID 14617062] [PMID 17096689]. Amongst those GLX6 has been demonstrated to catalyze the reduction of hydroperoxides of phospholipids, hence acting as a phospholipid hydroperoxide glutathione peroxidase (PHGPX) (EC 1.11.1.12) in both mitochondria and cytosol [PMID 9511228] [PMID 14617062]. The exact molecular function of most of the remaining glutathione peroxidases remain to be experimentally verified, but it has been suggested that those isoenzymes may function to detoxify hydrogen peroxide using thioredoxin instead of glutathione [PMID 17096689]. The back reaction from GSSG to GSH is catalyzed by glutathione reductase. The gene encoding this enzyme has been identified and characterized in Arabidopsis thaliana. Genomic southern analysis indicates that GR exists as a single copy gene in Arabidopsis thaliana.
